# Ras signaling pathway - Panthera uncia (snow leopard)
KEGG pathway puc04014
Organism: Panthera uncia (snow leopard) (Eukaryotes > Animals > Mammals > Carnivora)
Genes are placed on KEGG's reference pathway by orthology. The organism may not use every step.
Class: Environmental Information Processing > Signal transduction

The Ras proteins are GTPases that function as molecular switches for signaling pathways regulating cell proliferation, survival, growth, migration, differentiation or cytoskeletal dynamism. Ras proteins transduce signals from extracellular growth factors by cycling between inactive GDP-bound and active GTP-bound states. The exchange of GTP for GDP on RAS is regulated by guanine nucleotide exchange factors (GEFs) and GTPase-activating proteins (GAPs). Activated RAS (RAS-GTP) regulates multiple cellular functions through effectors including Raf, phosphatidylinositol 3-kinase (PI3K) and Ral guanine nucleotide-dissociation stimulator (RALGDS).

Interactions and regulation (reference wiring, genes placed by orthology)
Key: -> activation, -| inhibition, => induced expression, =| repressed expression, --- binding, -+- dissociation, ..> indirect effect, -/- lost interaction, ... state change.
GDP --- HRAS group (HRAS, KRAS, NRAS, RRAS, RRAS2, 125916959 [MRAS], 125917404 [MRAS])
RASA1 group (RASA1, RASA2, RASA3, RASA4B, SYNGAP1, RASAL1, RASAL2, RASAL3) -> HRAS group
HRAS group -> RASSF1; RASSF5/125925490 [RASSF5]; TIAM1; PIK3CD group (PIK3CD, PIK3CB, PIK3CA, PIK3R3, PIK3R2, PIK3R1); AFDN; RAF1; RALGDS; RGL1; PLCE1; RIN1; RALBP1
HRAS group -| BRAP; RAPGEF5
RASSF5/125925490 [RASSF5] -> STK4
RASSF1 -> STK4; TIAM1
RASSF1 --- RASSF5/125925490 [RASSF5]
STK4 --- STK4
TIAM1 -> RAC1/RAC2/RAC3
RAC1/RAC2/RAC3 -> PAK1 group (PAK1, PAK2, PAK3, PAK4, PAK5, PAK6); RHOA
PIK3CD group -> RAC1/RAC2/RAC3
PIK3CD group -> Phosphatidylinositol-3,4,5-trisphosphate
Phosphatidylinositol-3,4,5-trisphosphate -> TIAM1; AKT1/AKT2/AKT3
AKT1/AKT2/AKT3 -> IKBKG/CHUK/IKBKB
AKT1/AKT2/AKT3 -| BAD; RALGAPA1/RALGAPA2/RALGAPB (phosphorylation)
AKT1/AKT2/AKT3 -| FOXO4
BAD -| BCL2L1
IKBKG/CHUK/IKBKB -> NFKB1/RELA
RALGAPA1/RALGAPA2/RALGAPB -| RALA/RALB
RALA/RALB -> MAPK8 group (MAPK8, MAPK9, 125916877 [JNK], 125917114 [JNK]); EXOC2; PLD1/PLD2; RALBP1
EXOC2 -> TBK1
TBK1 -> REL
RALBP1 -> CDC42/125928145 [CDC42]; RAC1/RAC2/RAC3
CDC42/125928145 [CDC42] -> MAPK8 group
FOXO4 -> FASLG
RGL1 -> RALA/RALB
RALGDS -> RALA/RALB
RAF1 -> MAP2K1/125918032 [MAP2K2]/125918034 [MAP2K2] (phosphorylation)
MAP2K1/125918032 [MAP2K2]/125918034 [MAP2K2] -> MAPK1/MAPK3 (phosphorylation)
MAPK1/MAPK3 -> PLA1A group (PLA1A, PLA2G2F, PLA2G2D, PLA2G3, PLA2G1B, PLA2G12B, PLA2G4E, PLA2G4F, PLA2G4D, PLA2G4B, PLA2G4A, PLA2G6, 125913024 [PLA2G], 125913026 [PLA2G], 125913723 [PLA2G], 125927906 [PLA2G], 125917875 [PLA2G4], 125932020 [PLA2G16]); ELK1; ETS1/ETS2
RAPGEF5 -> RAP1A/RAP1B
BRAP -| KSR1/KSR2
PLCE1 -> Diacylglycerol; D-myo-Inositol 1,4,5-trisphosphate
Diacylglycerol -> PRKCA/PRKCB/PRKCG
RALBP1 -> ARF6
ARF6 -> RAC1
RIN1 -> ABL1/ABL2; RAB5A/RAB5B/RAB5C
EGF group (EGF, TGFA, FGF1, FGF2, FGF7, FGF3, FGF4, FGF6, FGF5, FGF17, FGF20, FGF22, FGF16, FGF8, FGF9, FGF10, FGF19, FGF21, FGF23, NGF, BDNF, NTF3, NTF4, INS, IGF1, IGF2, PDGFA, PDGFB, PDGFD, PDGFC, CSF1, KITLG, FLT3LG, VEGFA, VEGFB, PGF, VEGFC, VEGFD, HGF, ANGPT1, ANGPT2, ANGPT4, EFNA1, EFNA4, EFNA3, EFNA5, 125917495 [EFNA], 125917498 [EFNA]) -> EGFR group (EGFR, FGFR1, FGFR2, FGFR4, NGFR, NTRK1, NTRK2, INSR, IGF1R, PDGFRA, PDGFRB, CSF1R, KIT, FLT3, FLT1, FLT4, KDR, MET, TEK, EPHA2)
EGFR group -> SHC1 group (SHC1, SHC2, SHC3, SHC4)
SHC1 group --- GRB2
GRB2 --- GAB1/GAB2; PTPN11/125913251 [PTPN11]
GRB2 -> SOS2/125917913 [SOS]/125917917 [SOS]
SOS2/125917913 [SOS]/125917917 [SOS] -> HRAS group
HTR7 -> GNB1 group (GNB1, GNB2, GNB4, GNB5, GNG2, GNG3, GNG4, GNG5, GNG7, GNG8, GNG10, GNG11, GNG12, GNG14, GNG13, GNGT1, GNGT2, 125917979 [GNB3], 125917990 [GNB3], 125909421 [GNG3])
HTR7 -> 3',5'-Cyclic AMP; Calcium cation (indirect effect)
3',5'-Cyclic AMP -> PRKACB/PRKACA
PRKACB/PRKACA -> RASGRF1/RASGRF2 (phosphorylation)
RASGRF1/RASGRF2 -> HRAS group
GNB1 group -> RASGRF1/RASGRF2
Calcium cation -> CALML4 group (CALML4, CALM1, CALML6, CALM3, CALM2, 125918569 [CALM], 125918572 [CALM], 125923752 [CALM], 125931555 [CALM])
CALML4 group -> RASGRF1/RASGRF2
125936943 [ZAP70] -> LAT
LAT -> PLCG1/PLCG2
PLCG1/PLCG2 -> Diacylglycerol
Diacylglycerol -> RASGRP1 group (RASGRP1, RASGRP2, RASGRP3, RASGRP4) (indirect effect)
RASGRP1 group -> HRAS group
GTP --- HRAS group
SHOC2 --- HRAS group; RAF1
SOS2/125917913 [SOS]/125917917 [SOS] -> HRAS/KRAS/NRAS; 125916959 [MRAS]/125917404 [MRAS]
125916959 [MRAS]/125917404 [MRAS] -> RASSF5/125925490 [RASSF5]; PIK3CD group; AFDN; RAPGEF5
HRAS/KRAS/NRAS -> RASSF5/125925490 [RASSF5]; TIAM1; PIK3CD group; AFDN; RAF1; BRAP; RALGDS; PLCE1; RIN1
RASGRP1 group -> HRAS/KRAS/NRAS
RASGRF1 -> HRAS/KRAS/NRAS; 125916959 [MRAS]/125917404 [MRAS]; RRAS
RRAS -> RASSF5/125925490 [RASSF5]; PIK3CD group; RAF1; RALGDS; PLCE1; RALBP1

Genes
EXOC2 (125908457): exocyst complex component 2 [K17637]
FGF7 (125908857): fibroblast growth factor 7 [K04358]
CALML4 (125908913): calmodulin-like protein 4 isoform X1 [K02183]
AKT1 (125909102): RAC-alpha serine/threonine-protein kinase [K04456; EC 2.7.11.1]
CALM1 (125909257): calmodulin-1 [K02183]
PGF (125909344): placenta growth factor isoform X1 [K16859]
125909421: guanine nucleotide-binding protein G(I)/G(S)/G(O) subunit gamma-3 [K04540]
GNG2 (125909505): guanine nucleotide-binding protein G(I)/G(S)/G(O) subunit gamma-2 [K07826]
SOS2 (125909520): son of sevenless [K03099]
ARF6 (125909533): ADP-ribosylation factor 6 [K07941]
RALGAPA1 (125909565): ral GTPase-activating protein subunit alpha-1 isoform X1 [K25768]
RASGRP1 (125909827): RAS guanyl-releasing protein 1 [K04350]
PAK6 (125909855): serine/threonine-protein kinase PAK 6 [K05735; EC 2.7.11.1]
PLA2G4E (125909900): cytosolic phospholipase A2 epsilon isoform X1 [K16342; EC 3.1.1.4]
PLA2G4F (125909902): cytosolic phospholipase A2 zeta [K16342; EC 3.1.1.4]
SHC4 (125909988): SHC-transforming protein 4 [K17449]
GNB5 (125910003): guanine nucleotide-binding protein subunit beta-5 [K04539]
MAP2K1 (125910082): dual specificity mitogen-activated protein kinase kinase 1 [K04368; EC 2.7.12.2]
IGF1R (125910252): insulin-like growth factor 1 receptor [K05087; EC 2.7.10.1]
PLA2G4D (125910372): cytosolic phospholipase A2 delta [K16342; EC 3.1.1.4]
PDGFD (125910662): platelet-derived growth factor D isoform X1 [K05450]
RASGRF1 (125910844): Ras-specific guanine nucleotide-releasing factor 1 [K04349]
FGF3 (125911102): fibroblast growth factor 3 [K04358]
FGF19 (125911104): fibroblast growth factor 19 [K22603]
INS (125911602): insulin [K04526]
IGF2 (125911611): insulin-like growth factor II [K13769]
RIN1 (125911708): ras and Rab interactor 1 [K17638]
RALB (125911927): ras-related protein Ral-B [K07835]
RELA (125912163): transcription factor p65 [K04735]
NGF (125912209): beta-nerve growth factor [K02582]
NRAS (125912218): GTPase NRas [K07828]
RAP1A (125912252): Ras-related protein Rap-1A [K04353]
CSF1 (125912284): macrophage colony-stimulating factor 1 isoform X1 [K05453]
GNG5 (125912456): guanine nucleotide-binding protein G(I)/G(S)/G(O) subunit gamma-5 [K04542]
PRKACB (125912461): cAMP-dependent protein kinase catalytic subunit beta isoform X1 [K04345; EC 2.7.11.11]
GNG12 (125912522): guanine nucleotide-binding protein G(I)/G(S)/G(O) subunit gamma-12 [K04347]
CDC42 (125912993): cell division control protein 42 homolog isoform X1 [K04393]
125913024: group IIC secretory phospholipase A2-like [K01047; EC 3.1.1.4]
PLA2G2F (125913025): group IIF secretory phospholipase A2 [K01047; EC 3.1.1.4]
125913026: phospholipase A2 group V [K01047; EC 3.1.1.4]
EPHA2 (125913061): ephrin type-A receptor 2 isoform X1 [K05103; EC 2.7.10.1]
PIK3CD (125913143): LOW QUALITY PROTEIN: phosphatidylinositol 4,5-bisphosphate 3-kinase catalytic subunit delta isoform [K00922; EC 2.7.1.153]
CALML6 (125913213): calmodulin-like protein 6 [K02183]
GNB1 (125913218): guanine nucleotide-binding protein G(I)/G(S)/G(T) subunit beta-1 [K04536]
125913251: tyrosine-protein phosphatase non-receptor type 11-like [K07293; EC 3.1.3.48]
PIK3R3 (125913493): phosphatidylinositol 3-kinase regulatory subunit gamma isoform X1 [K02649]
PLA2G2D (125913722): group IID secretory phospholipase A2 [K01047; EC 3.1.1.4]
125913723: group IIE secretory phospholipase A2-like [K01047; EC 3.1.1.4]
PLA2G3 (125913970): group 3 secretory phospholipase A2 [K01047; EC 3.1.1.4]
PLA2G1B (125914101): phospholipase A2 [K01047; EC 3.1.1.4]
KSR2 (125914122): kinase suppressor of Ras 2 [K18529; EC 2.7.11.1]
RASAL1 (125914162): RAS protein activator-like 1 [K17632]
GAB2 (125914481): GRB2-associated-binding protein 2 [K08091]
PTPN11 (125914556): tyrosine-protein phosphatase non-receptor type 11 [K07293; EC 3.1.3.48]
BRAP (125914557): BRCA1-associated protein [K10632; EC 2.3.2.27]
RALBP1 (125914823): ralA-binding protein 1 [K08773]
MAPK1 (125914884): mitogen-activated protein kinase 1 isoform X1 [K04371; EC 2.7.11.24]
FGF21 (125915130): fibroblast growth factor 21 [K22429]
FLT3LG (125915189): fms-related tyrosine kinase 3 ligand isoform X1 [K05454]
RASGRP4 (125915269): RAS guanyl-releasing protein 4 [K12363]
CALM3 (125915330): calmodulin-3 isoform X1 [K02183]
GNG8 (125915333): guanine nucleotide-binding protein G(I)/G(S)/G(O) subunit gamma-8 [K04544]
NTF4 (125915407): neurotrophin-4 [K12457]
PAK4 (125915456): serine/threonine-protein kinase PAK 4 isoform X1 [K05734; EC 2.7.11.1]
PRKCG (125915497): protein kinase C gamma type isoform X1 [K19663; EC 2.7.11.13]
FGF4 (125915576): fibroblast growth factor 4 [K04358]
AKT2 (125915806): RAC-beta serine/threonine-protein kinase isoform X1 [K04456; EC 2.7.11.1]
RRAS (125915969): Ras-related protein R-Ras [K07829]
PLCG2 (125916347): 1-phosphatidylinositol 4,5-bisphosphate phosphodiesterase gamma-2 isoform X1 [K05859; EC 3.1.4.11]
TEK (125916653): angiopoietin-1 receptor isoform X1 [K05121; EC 2.7.10.1]
125916877: mitogen-activated protein kinase 10-like [K04440; EC 2.7.11.24]
125916959: Ras-related protein M-Ras [K07831]
125917114: mitogen-activated protein kinase 10 [K04440; EC 2.7.11.24]
125917404: Ras-related protein M-Ras [K07831]
125917495: LOW QUALITY PROTEIN: ephrin-A2-like [K05462]
125917498: ephrin-A2-like [K05462]
125917875: cytosolic phospholipase A2 beta-like [K16342; EC 3.1.1.4]
PLA2G4B (125917879): LOW QUALITY PROTEIN: cytosolic phospholipase A2 beta [K16342; EC 3.1.1.4]
125917913: son of sevenless [K03099]
125917917: son of sevenless [K03099]
125917979: guanine nucleotide-binding protein G(I)/G(S)/G(T) subunit beta-3 [K07825]
125917990: guanine nucleotide-binding protein G(I)/G(S)/G(T) subunit beta-3 [K07825]
125918032: dual specificity mitogen-activated protein kinase kinase 2 [K04369; EC 2.7.12.2]
125918034: dual specificity mitogen-activated protein kinase kinase 2 [K04369; EC 2.7.12.2]
125918569: calmodulin-like [K02183]
125918572: calmodulin-like protein 3 [K02183]
FGF23 (125918740): fibroblast growth factor 23 [K22428]
FGF6 (125918741): fibroblast growth factor 6 [K04358]
NTF3 (125918754): neurotrophin-3 [K04356]
KRAS (125918906): GTPase KRas isoform X1 [K07827]
RAB5B (125919212): ras-related protein Rab-5B [K07888]
TBK1 (125919296): serine/threonine-protein kinase TBK1 [K05410; EC 2.7.11.10]
RAP1B (125919321): ras-related protein Rap-1b [K07836]
KITLG (125919390): kit ligand isoform X1 [K05461]
IGF1 (125919488): insulin-like growth factor I isoform X1 [K05459]
RAC2 (125919577): Ras-related C3 botulinum toxin substrate 2 [K07860]
PLA2G6 (125919602): 85/88 kDa calcium-independent phospholipase A2 isoform X1 [K16343; EC 3.1.1.4]
PDGFB (125919624): platelet-derived growth factor subunit B isoform X1 [K17386]
TIAM1 (125920780): T-lymphoma invasion and metastasis-inducing protein 1 [K05731]
PLD1 (125921164): phospholipase D1 isoform X1 [K01115; EC 3.1.4.4]
PIK3CB (125921289): phosphatidylinositol 4,5-bisphosphate 3-kinase catalytic subunit beta isoform isoform X1 [K00922; EC 2.7.1.153]
RAB5A (125921347): ras-related protein Rab-5A [K07887]
ETS2 (125921688): protein C-ets-2 [K21932]
PLA1A (125921775): phospholipase A1 member A isoform X1 [K13618; EC 3.1.1.111]
PAK2 (125921804): serine/threonine-protein kinase PAK 2 [K04410; EC 2.7.11.1]
PIK3CA (125921850): phosphatidylinositol 4,5-bisphosphate 3-kinase catalytic subunit alpha isoform [K00922; EC 2.7.1.153]
GNB4 (125921860): guanine nucleotide-binding protein subunit beta-4 [K04538]
RASA2 (125921970): Ras GTPase-activating protein 2 [K08053]
ABL1 (125922598): tyrosine-protein kinase ABL1 [K06619; EC 2.7.10.2]
KIT (125922732): mast/stem cell growth factor receptor Kit [K05091; EC 2.7.10.1]
KDR (125922733): vascular endothelial growth factor receptor 2 isoform X1 [K05098; EC 2.7.10.1]
RALGDS (125922835): ral guanine nucleotide dissociation stimulator [K08732]
FGF5 (125922856): fibroblast growth factor 5 [K04358]
EGF (125923024): pro-epidermal growth factor isoform X1 [K04357]
FGF2 (125923095): fibroblast growth factor 2 [K18497]
FGFR1 (125923281): fibroblast growth factor receptor 1 [K04362; EC 2.7.10.1]
IKBKB (125923306): inhibitor of nuclear factor kappa-B kinase subunit beta isoform X1 [K07209; EC 2.7.11.10]
FGF17 (125923316): fibroblast growth factor 17 [K04358]
FGF20 (125923425): fibroblast growth factor 20 [K04358]
VEGFC (125923470): vascular endothelial growth factor C [K05449]
ANGPT2 (125923491): angiopoietin-2 [K05466]
PDGFRA (125923629): platelet-derived growth factor receptor alpha [K04363; EC 2.7.10.1]
GRIN1 (125923684): glutamate receptor ionotropic, NMDA 1 [K05208]
NFKB1 (125923687): nuclear factor NF-kappa-B p105 subunit isoform X1 [K02580]
GAB1 (125923729): GRB2-associated-binding protein 1 [K09593]
125923752: calmodulin-like [K02183]
PDGFC (125923778): platelet-derived growth factor C isoform X1 [K05450]
ANGPT1 (125924751): angiopoietin-1 isoform X1 [K05465]
AKT3 (125925091): RAC-gamma serine/threonine-protein kinase isoform X1 [K04456; EC 2.7.11.1]
FASLG (125925158): tumor necrosis factor ligand superfamily member 6 [K04389]
RASAL2 (125925187): RAS protein activator-like 2 [K17633]
ABL2 (125925194): tyrosine-protein kinase ABL2 isoform X1 [K08887; EC 2.7.10.2]
PLA2G4A (125925204): cytosolic phospholipase A2 isoform X1 [K16342; EC 3.1.1.4]
RGL1 (125925233): ral guanine nucleotide dissociation stimulator-like 1 [K17635]
RASSF5 (125925489): Ras association domain-containing protein 5 [K08015]
125925490: Ras association domain-containing protein 5 [K08015]
NTRK1 (125925658): high affinity nerve growth factor receptor [K03176; EC 2.7.10.1]
EFNA1 (125925721): ephrin-A1 [K05462]
EFNA4 (125925728): ephrin-A4 [K05462]
SHC1 (125925730): SHC-transforming protein 1 [K06279]
EFNA3 (125925844): ephrin-A3 [K05462]
GRB2 (125926370): growth factor receptor-bound protein 2 [K04364]
NGFR (125926436): tumor necrosis factor receptor superfamily member 16 [K02583]
GNGT2 (125926444): guanine nucleotide-binding protein G(I)/G(S)/G(O) subunit gamma-T2 [K04549]
RAB5C (125926561): ras-related protein Rab-5C [K07889]
GNG10 (125927025): guanine nucleotide-binding protein G(I)/G(S)/G(O) subunit gamma-10 [K04545]
PLD2 (125927093): phospholipase D2 [K01115; EC 3.1.4.4]
PRKCA (125927372): protein kinase C alpha type [K02677; EC 2.7.11.13]
KSR1 (125927507): kinase suppressor of Ras 1 [K14958]
RAC3 (125927618): Ras-related C3 botulinum toxin substrate 3 [K07861]
125927906: group 10 secretory phospholipase A2-like [K01047; EC 3.1.1.4]
PRKCB (125927972): protein kinase C beta type isoform X1 [K19662; EC 2.7.11.13]
LAT (125928004): linker for activation of T cells family member 1 [K07362]
MAPK3 (125928028): mitogen-activated protein kinase 3 isoform X1 [K04371; EC 2.7.11.24]
125928145: cell division control protein 42 homolog [K04393]
GNB2 (125928229): guanine nucleotide-binding protein G(I)/G(S)/G(T) subunit beta-2 [K04537]
RAC1 (125928294): ras-related C3 botulinum toxin substrate 1 isoform X1 [K04392]
PDGFA (125928362): platelet-derived growth factor subunit A isoform X1 [K04359]
GNG13 (125928420): guanine nucleotide-binding protein G(I)/G(S)/G(O) subunit gamma-13 [K04547]
RASA4B (125928527): Ras GTPase-activating protein 4 [K17630]
INSR (125928720): insulin receptor [K04527; EC 2.7.10.1]
SHC2 (125928763): SHC-transforming protein 2 [K17447]
FGF22 (125928773): fibroblast growth factor 22 [K04358]
GNG14 (125929030): putative guanine nucleotide-binding protein G(I)/G(S)/G(O) subunit gamma-14 [K04347]
PRKACA (125929088): cAMP-dependent protein kinase catalytic subunit alpha isoform X1 [K04345; EC 2.7.11.11]
RASAL3 (125929159): RAS protein activator-like 3 [K17634]
PIK3R2 (125929237): phosphatidylinositol 3-kinase regulatory subunit beta isoform X1 [K02649]
SHC3 (125929330): SHC-transforming protein 3 [K17448]
RHOA (125929348): transforming protein RhoA [K04513]
RASSF1 (125929390): Ras association domain-containing protein 1 [K09850]
EGFR (125929783): epidermal growth factor receptor [K04361; EC 2.7.10.1]
HGF (125929849): hepatocyte growth factor isoform X1 [K05460]
GNGT1 (125929908): guanine nucleotide-binding protein G(T) subunit gamma-T1 [K04548]
GNG11 (125929909): guanine nucleotide-binding protein G(I)/G(S)/G(O) subunit gamma-11 [K04546]
GNG7 (125930530): guanine nucleotide-binding protein G(I)/G(S)/G(O) subunit gamma-7 [K04543]
RAF1 (125930728): RAF proto-oncogene serine/threonine-protein kinase isoform X1 [K04366; EC 2.7.11.1]
RALA (125930748): ras-related protein Ral-A [K07834]
RAPGEF5 (125930825): Rap guanine nucleotide exchange factor 5 [K08019]
MET (125930874): hepatocyte growth factor receptor [K05099; EC 2.7.10.1]
RASGRP2 (125931466): RAS guanyl-releasing protein 2 [K12361]
VEGFD (125931496): vascular endothelial growth factor D [K05449]
125931555: calmodulin-alpha-like [K02183]
ELK1 (125931642): ETS domain-containing protein Elk-1 [K04375]
VEGFB (125931731): vascular endothelial growth factor B isoform X1 [K16858]
BAD (125931741): Bcl-2-antagonist of cell death [K02158]
FOXO4 (125931752): forkhead box protein O4 [K12358]
FGF16 (125931780): fibroblast growth factor 16 [K04358]
PAK3 (125931907): serine/threonine-protein kinase PAK 3 [K05733; EC 2.7.11.1]
125932020: phospholipase A and acyltransferase 3-like [K16817; EC 3.1.1.32, 3.1.1.4]
IKBKG (125932096): inhibitor of nuclear factor kappa-B kinase subunit gamma [K07210]
GNG3 (125932224): guanine nucleotide-binding protein G(I)/G(S)/G(O) subunit gamma-3 [K04540]
GNG4 (125932581): guanine nucleotide-binding protein G(I)/G(S)/G(O) subunit gamma-4 [K04541]
HTR7 (125932807): 5-hydroxytryptamine receptor 7 [K04163]
CHUK (125932873): inhibitor of nuclear factor kappa-B kinase subunit alpha isoform X1 [K04467; EC 2.7.11.10]
FGF8 (125932896): fibroblast growth factor 8 [K04358]
SHOC2 (125932967): leucine-rich repeat protein SHOC2 [K19613]
FGFR2 (125933011): fibroblast growth factor receptor 2 isoform X1 [K05093; EC 2.7.10.1]
PLA2G12B (125933288): group XIIB secretory phospholipase A2-like protein isoform X1 [K01047; EC 3.1.1.4]
MAPK8 (125933328): mitogen-activated protein kinase 8 isoform X1 [K04440; EC 2.7.11.24]
PLCE1 (125933392): 1-phosphatidylinositol 4,5-bisphosphate phosphodiesterase epsilon-1 isoform X1 [K05860; EC 3.1.4.11]
RASA3 (125933989): Ras GTPase-activating protein 3 [K12380]
FGF9 (125934060): fibroblast growth factor 9 isoform X1 [K04358]
FLT3 (125934067): receptor-type tyrosine-protein kinase FLT3 [K05092; EC 2.7.10.1]
FLT1 (125934080): vascular endothelial growth factor receptor 1 [K05096; EC 2.7.10.1]
PDGFRB (125934559): platelet-derived growth factor receptor beta isoform X1 [K05089; EC 2.7.10.1]
CSF1R (125934562): macrophage colony-stimulating factor 1 receptor [K05090; EC 2.7.10.1]
FGF10 (125934607): fibroblast growth factor 10 [K04358]
FLT4 (125934762): vascular endothelial growth factor receptor 3 isoform X1 [K05097; EC 2.7.10.1]
FGF1 (125934898): fibroblast growth factor 1 isoform X1 [K18496]
EFNA5 (125934955): ephrin-A5 [K05462]
FGFR4 (125934963): fibroblast growth factor receptor 4 isoform X1 [K05095; EC 2.7.10.1]
RASGRF2 (125935237): Ras-specific guanine nucleotide-releasing factor 2 [K12326]
BDNF (125935341): brain-derived neurotrophic factor [K04355]
MAPK9 (125935352): mitogen-activated protein kinase 9 isoform X1 [K04440; EC 2.7.11.24]
PIK3R1 (125935698): phosphatidylinositol 3-kinase regulatory subunit alpha isoform X1 [K02649]
RRAS2 (125935704): ras-related protein R-Ras2 [K07830]
RASA1 (125935809): Ras GTPase-activating protein 1 [K04352]
PAK5 (125935986): serine/threonine-protein kinase PAK 5 [K05736; EC 2.7.11.1]
RALGAPA2 (125936163): ral GTPase-activating protein subunit alpha-2 isoform X1 [K25768]
CALM2 (125936234): calmodulin-2 isoform X1 [K02183]
STK4 (125936555): serine/threonine kinase 4 [K04411]
PLCG1 (125936595): 1-phosphatidylinositol 4,5-bisphosphate phosphodiesterase gamma-1 isoform X1 [K01116; EC 3.1.4.11]
RALGAPB (125936610): ral GTPase-activating protein subunit beta isoform X1 [K25769]
BCL2L1 (125936704): bcl-2-like protein 1 isoform X1 [K04570]
ANGPT4 (125936734): angiopoietin-4 [K05467]
125936943: tyrosine-protein kinase ZAP-70 [K07360; EC 2.7.10.2]
REL (125937022): proto-oncogene c-Rel [K09254]
TGFA (125937079): protransforming growth factor alpha [K08774]
RASGRP3 (125937543): RAS guanyl-releasing protein 3 [K12362]
HRAS (125937753): GTPase HRas isoform X1 [K02833]
PAK1 (125937841): serine/threonine-protein kinase PAK 1 [K04409; EC 2.7.11.1]
NTRK2 (125938004): BDNF/NT-3 growth factors receptor isoform X1 [K04360; EC 2.7.10.1]
VEGFA (125938202): vascular endothelial growth factor A [K05448]
SYNGAP1 (125938362): Ras/Rap GTPase-activating protein SynGAP [K17631]
ETS1 (125939028): protein C-ets-1 isoform X1 [K02678]
AFDN (125939064): afadin [K05702]

Compounds on the reference map, across all species
GDP; GTP; Calcium cation; Diacylglycerol; 3',5'-Cyclic AMP; D-myo-Inositol 1,4,5-trisphosphate; Phosphatidylinositol-3,4,5-trisphosphate

Related pathways
MAPK signaling pathway; Rap1 signaling pathway; Calcium signaling pathway; Endocytosis; PI3K-Akt signaling pathway; T cell receptor signaling pathway; Long-term potentiation; Regulation of actin cytoskeleton
